Organism: Gossypium hirsutum
Source: MapMan bin assignment (PLAZA 5.0)

Genes assigned to this bin (4):
Gohir.A03G042066, Gohir.A13G227500, Gohir.D03G125700, Gohir.D13G233100

MapMan bin: Protein translocation > mitochondrion > inner mitochondrion membrane TIM22 insertion system > component Tim9
Identifier: 23.2.4.3
Parent bin: Protein translocation > mitochondrion > inner mitochondrion membrane TIM22 insertion system
